# mTOR signaling pathway - Galendromus occidentalis (western predatory mite)
KEGG pathway goe04150
Organism: Galendromus occidentalis (western predatory mite) (Eukaryotes > Animals > other Arthropods > Chelicerates)
Projected from a reference pathway through KEGG orthologs, so not all of it need apply to this organism.
Class: Environmental Information Processing > Signal transduction

Interactions and regulation (reference wiring, genes placed by orthology)
* mio group (mio, Nup44A, Wdr24, Wdr59, 100900069 [SEC13], 100900739 [SEC13]) inhibits Iml1/Nprl2/Nprl3.
* Iml1/Nprl2/Nprl3 inhibits RagA-B.
* RagA-B binds RagC-D.
* 100902865 [SLC7A5]/100907139 [SLC7A5] binds 100907371 [SLC3A2].
* AMP activates AMPKalpha/100897909 [PRKAA].
* AMPKalpha/100897909 [PRKAA] activates the complex of gig + TBC1d7 by phosphorylation.
* AMPKalpha/100897909 [PRKAA] inhibits mTor by phosphorylation.
* The complex of gig + TBC1d7 inhibits Rheb.
* Rheb activates mTor.
* mTor binds Lst8, 100901322 [TELO2] and raptor.
* mTor activates CLIP-190, Lpin/100901315 [LPIN] and 100898461 [RPS6KB] group (100898461 [RPS6KB], 100899271 [RPS6KB], 100902507 [RPS6KB], 100903707 [RPS6KB], 108864673 [RPS6KB]) by phosphorylation.
* mTor inhibits Atg1 by phosphorylation.
* 100898461 [RPS6KB] group activates eIF4B and RpS6 by phosphorylation.
* The complex of 100906492 [STK11] + Mo25/100906034 [CAB39]/100906548 [CAB39] activates AMPKalpha/100897909 [PRKAA] by phosphorylation.
* 100903901 [SLC38A9] activates Lamtor1 group (Lamtor1, Lamtor2, Lamtor3, Lamtor4, 100899027 [LAMTOR5]).
* Lamtor1 group activates the complex of RagA-B + RagC-D.
* The complex of RagA-B + RagC-D activates mTor.
* Vha55 group (Vha55, Vha44, Vha36-1, Vha26, Vha14-1, Vha13, VhaSFD, 100906547 [ATPeV1A], 100898199 [ATPeV1E]) activates Lamtor1 group.
* Skp2 inhibits RagA-B by ubiquitination.
* 100908699 [WNT4] group (100908699 [WNT4], 100899493 [WNT5], 100902375 [WNT7], 100903869 [WNT8], 108865026 [WNT8], 100906024 [WNT16]) activates the complex of fz2/100899777 [FZD1_7]/100906485 [FZD4] + arr.
* The complex of fz2/100899777 [FZD1_7]/100906485 [FZD4] + arr activates 100905289 [DVL]/100905811 [DVL].
* 100905289 [DVL]/100905811 [DVL] inhibits 100897507 [GSK3B] group (100897507 [GSK3B], 100901466 [GSK3B], 100901739 [GSK3B], 100907768 [GSK3B], 114828404 [GSK3B]).
* 100897507 [GSK3B] group activates the complex of gig + TBC1d7 by phosphorylation.
* fz2/100899777 [FZD1_7]/100906485 [FZD4] binds arr.
* 100907777 [IKBKB] inhibits the complex of gig + TBC1d7 by phosphorylation.
* 100902585 [PTEN] inhibits Phosphatidylinositol-3,4,5-trisphosphate by phosphorylation.
* Phosphatidylinositol-3,4,5-trisphosphate activates Pdk1.
* Pdk1 activates 100901325 [AKT]/100907347 [AKT] by phosphorylation.
* 100901325 [AKT]/100907347 [AKT] inhibits the complex of gig + TBC1d7 by phosphorylation.
* 100905079 [INSR] activates drk/100900095 [GRB2].
* drk/100900095 [GRB2] activates 108863656 [SOS].
* 108863656 [SOS] activates 100899160 [KRAS]/100900288 [KRAS].
* 100899160 [KRAS]/100900288 [KRAS] activates 100904227 [BRAF]/100907443 [BRAF].
* 100904227 [BRAF]/100907443 [BRAF] activates Dsor1/100901254 [MAP2K1] by phosphorylation.
* Dsor1/100901254 [MAP2K1] activates 100904475 [ERK] group (100904475 [ERK], 100904767 [ERK], 100904811 [ERK], 100908504 [ERK]) by phosphorylation.
* 100904475 [ERK] group activates S6kII/100908979 [RPS6KA] by phosphorylation.
* 100904475 [ERK] group inhibits the complex of gig + TBC1d7 by phosphorylation.
* S6kII/100908979 [RPS6KA] inhibits the complex of gig + TBC1d7 by phosphorylation.
* Pi3K21B/100901521 [PIK3CA_B_D]/100901665 [PIK3CA_B_D] activates Phosphatidylinositol-3,4,5-trisphosphate.
* Pi3K21B/100901521 [PIK3CA_B_D]/100901665 [PIK3CA_B_D] activates mTor by phosphorylation.
* mTor binds rictor.
* mTor activates 100897974 [RHOA] group (100897974 [RHOA], 100902405 [RHOA], 100903877 [RHOA], 100904777 [RHOA]) and Pkc53E by phosphorylation.
* rictor binds Sin1.

Genes
* 100902865: large neutral amino acids transporter small subunit 1 [K13780]
* 100907139: Y+L amino acid transporter 2 [K13780]
* 100907371: 4F2 cell-surface antigen heavy chain-like [K06519]
* 100903901: sodium-coupled neutral amino acid transporter 9 homolog [K14995]
* 100906547: V-type proton ATPase catalytic subunit A [K02145; EC 7.1.2.2]
* Vha55 (100905662): V-type proton ATPase subunit B [K02147]
* Vha44 (100907705): V-type proton ATPase subunit C 1-A [K02148]
* Vha36-1 (100906510): V-type proton ATPase subunit D [K02149]
* 100898199: V-type proton ATPase subunit E [K02150]
* Vha26 (100898230): V-type proton ATPase subunit E [K02150]
* Vha14-1 (108864570): V-type proton ATPase subunit F [K02151]
* Vha13 (100908616): V-type proton ATPase subunit G [K02152]
* VhaSFD (100903564): V-type proton ATPase subunit H isoform X1 [K02144]
* Lamtor1 (100909008): uncharacterized protein LOC100909008 isoform X2 [K20397]
* Lamtor2 (100905228): ragulator complex protein LAMTOR2 [K20398]
* Lamtor3 (100900784): ragulator complex protein LAMTOR3 isoform X2 [K04370]
* Lamtor4 (100897489): ragulator complex protein LAMTOR4 [K20399]
* 100899027: ragulator complex protein LAMTOR5 homolog [K16344]
* RagA-B (100903168): ras-related GTP-binding protein A [K16185]
* RagC-D (100902811): ras-related GTP-binding protein C [K16186]
* mio (100900497): GATOR complex protein MIOS [K20407]
* Nup44A (100906088): nucleoporin SEH1-A [K14299]
* Wdr24 (100905174): GATOR complex protein WDR24 [K20408]
* Wdr59 (100909033): GATOR complex protein WDR59 [K20409]
* 100900069: protein SEC13 homolog [K14004]
* 100900739: protein SEC13 homolog [K14004]
* Iml1 (100907981): GATOR complex protein DEPDC5 [K20404]
* Nprl2 (100904694): GATOR complex protein NPRL2 [K20405]
* Nprl3 (100903752): GATOR complex protein NPRL3 [K20406]
* Skp2 (100904262): S-phase kinase-associated protein 2 [K03875]
* raptor (100906597): LOW QUALITY PROTEIN: regulatory-associated protein of mTOR [K07204]
* mTor (100907808): serine/threonine-protein kinase mTOR [K07203; EC 2.7.11.1]
* Lst8 (100909229): target of rapamycin complex subunit LST8 [K08266]
* 100901322: LOW QUALITY PROTEIN: telomere length regulation protein TEL2 homolog [K11137]
* CLIP-190 (100897729): CAP-Gly domain-containing linker protein 1 [K10421]
* 100901315: phosphatidate phosphatase LPIN2 [K15728; EC 3.1.3.4]
* Lpin (100907432): phosphatidate phosphatase LPIN3 [K15728; EC 3.1.3.4]
* Atg1 (100899670): serine/threonine-protein kinase unc-51 [K08269; EC 2.7.11.1]
* 100900403: eukaryotic translation initiation factor 4E [K03259]
* 100904140: eukaryotic translation initiation factor 4E isoform X1 [K03259]
* 100905263: eukaryotic translation initiation factor 4E-1-like [K03259]
* 100905372: eukaryotic translation initiation factor 4E type 2 [K03259]
* 100905414: eukaryotic translation initiation factor 4E-1-like [K03259]
* 100906165: eukaryotic translation initiation factor 4E-1 [K03259]
* 100906300: eukaryotic translation initiation factor 4E-1 [K03259]
* 100898461: LOW QUALITY PROTEIN: serine/threonine-protein kinase Aurora-3 [K04688; EC 2.7.11.1]
* 100899271: probable serine/threonine-protein kinase DDB_G0277449 [K04688; EC 2.7.11.1]
* 100902507: cAMP-dependent protein kinase catalytic subunit gamma-like [K04688; EC 2.7.11.1]
* 100903707: ribosomal protein S6 kinase beta-1 [K04688; EC 2.7.11.1]
* 108864673: probable serine/threonine-protein kinase DDB_G0277449 [K04688; EC 2.7.11.1]
* eIF4B (100908041): eukaryotic translation initiation factor 4B [K03258]
* RpS6 (100903727): 40S ribosomal protein S6 [K02991]
* 100906492: serine/threonine-protein kinase STK11 [K07298; EC 2.7.11.1]
* Mo25 (100903797): protein Mo25 [K08272]
* 100906034: protein Mo25 [K08272]
* 100906548: protein Mo25 [K08272]
* 100897909: 5'-AMP-activated protein kinase catalytic subunit alpha-2-like [K07198; EC 2.7.11.31]
* AMPKalpha (100900371): 5'-AMP-activated protein kinase catalytic subunit alpha-2 [K07198; EC 2.7.11.31]
* gig (100897381): tuberin [K07207]
* TBC1d7 (100901495): TBC1 domain family member 7 [K20396]
* Rheb (100904521): GTP-binding protein Rheb homolog [K07208]
* 100908699: protein Wnt-4 [K00408]
* 100899493: protein Wnt-5b [K00444]
* 100902375: protein Wnt-2b-A [K00572]
* 100903869: protein Wnt-8b-like [K00714]
* 108865026: protein Wnt-8a-like [K00714]
* 100906024: protein Wnt-4 [K01558]
* 100899777: frizzled-2 [K02432]
* 100906485: frizzled-4 [K02354]
* fz2 (100899473): frizzled-2 [K02375]
* arr (100897885): low-density lipoprotein receptor-related protein 6 [K03068]
* 100905289: segment polarity protein dishevelled homolog DVL-2-like [K02353]
* 100905811: segment polarity protein dishevelled [K02353]
* 100897507: glycogen synthase kinase-3 beta-like [K03083; EC 2.7.11.26]
* 100901466: glycogen synthase kinase-3 beta [K03083; EC 2.7.11.26]
* 100901739: glycogen synthase kinase-3 beta-like [K03083; EC 2.7.11.26]
* 100907768: glycogen synthase kinase-3 beta-like [K03083; EC 2.7.11.26]
* 114828404: protein kinase gsk3-like [K03083; EC 2.7.11.26]
* 100907777: inhibitor of nuclear factor kappa-B kinase subunit alpha [K07209; EC 2.7.11.10]
* 100905079: insulin receptor [K04527; EC 2.7.10.1]
* 100900095: protein enhancer of sevenless 2B-like [K04364]
* drk (100906727): protein enhancer of sevenless 2B [K04364]
* 108863656: LOW QUALITY PROTEIN: son of sevenless homolog 2 [K03099]
* 100899160: GTPase HRas [K07827]
* 100900288: GTPase HRas [K07827]
* 100904227: raf homolog serine/threonine-protein kinase Raf [K04365; EC 2.7.11.1]
* 100907443: serine/threonine-protein kinase A-Raf [K04365; EC 2.7.11.1]
* Dsor1 (100900787): dual specificity mitogen-activated protein kinase kinase 1 [K04368; EC 2.7.12.2]
* 100901254: dual specificity mitogen-activated protein kinase kinase 1 [K04368; EC 2.7.12.2]
* 100904475: mitogen-activated protein kinase 1 isoform X1 [K04371; EC 2.7.11.24]
* 100904767: mitogen-activated protein kinase ERK-A-like [K04371; EC 2.7.11.24]
* 100904811: mitogen-activated protein kinase 1 [K04371; EC 2.7.11.24]
* 100908504: mitogen-activated protein kinase ERK-A-like [K04371; EC 2.7.11.24]
* S6kII (100901262): ribosomal protein S6 kinase 2 alpha [K04373; EC 2.7.11.1]
* 100908979: ribosomal protein S6 kinase 2 beta-like [K04373; EC 2.7.11.1]
* Pi3K21B (100899384): phosphatidylinositol 3-kinase regulatory subunit alpha [K02649]
* 100901521: phosphatidylinositol 4,5-bisphosphate 3-kinase catalytic subunit alpha isoform [K00922; EC 2.7.1.153]
* 100901665: LOW QUALITY PROTEIN: phosphatidylinositol 4,5-bisphosphate 3-kinase catalytic subunit alpha isoform-like [K00922; EC 2.7.1.153]
* 100902585: LOW QUALITY PROTEIN: phosphatidylinositol 3,4,5-trisphosphate 3-phosphatase and dual-specificity protein phosphatase PTEN [K01110; EC 3.1.3.16, 3.1.3.48, 3.1.3.67]
* Pdk1 (100905511): 3-phosphoinositide-dependent protein kinase 1 [K06276; EC 2.7.11.1]
* 100901325: RAC-beta serine/threonine-protein kinase [K04456; EC 2.7.11.1]
* 100907347: RAC-beta serine/threonine-protein kinase [K04456; EC 2.7.11.1]
* Sin1 (100898946): target of rapamycin complex 2 subunit MAPKAP1 [K20410]
* rictor (100899049): rapamycin-insensitive companion of mTOR [K08267]
* 100897974: ras-like GTP-binding protein Rho1 [K04513]
* 100902405: ras-like GTP-binding protein rhoA [K04513]
* 100903877: ras-like GTP-binding protein Rho1 isoform X2 [K04513]
* 100904777: ras-like GTP-binding protein RHO [K04513]
* Pkc53E (100906035): protein kinase C, brain isozyme [K02677; EC 2.7.11.13]
* 100899922
* 100900384
